Organism: Knoellia locipacati. Proteins placed by automatic annotation (unreviewed entries).

Sub-pathway: malonate and urea from uracil
Step 2 of 3: barbiturase (EC 3.5.2.1). Genes: KLO01_04920 (A0A512SX09)
  barbiturate + H2O = 3-oxo-3-ureidopropanoate [RHEA:18653]

Pathway: uracil degradation via oxidative pathway (pyrimidine metabolism) in Knoellia locipacati.
